# Xylene degradation - Sphingomonas lacunae
KEGG pathway slan00622
Organism: Sphingomonas lacunae (Prokaryotes > Bacteria > Alphaproteobacteria > Sphingomonas)
Genes are placed on KEGG's reference pathway by orthology. The organism may not use every step.
Class: Metabolism > Xenobiotics biodegradation and metabolism

Reactions
  4-Methylbenzyl alcohol => p-Tolualdehyde. 4-Methylbenzyl alcohol + NAD+ <=> p-Tolualdehyde + NADH + H+ (R05282, EC 1.1.1.90). Catalysed by aryl-alcohol dehydrogenase: GV829_07030.
  2-Methylbenzyl alcohol => 2-Methylbenzaldehyde. 2-Methylbenzyl alcohol + NAD+ <=> 2-Methylbenzaldehyde + NADH + H+ (R05348, EC 1.1.1.90). Catalysed by aryl-alcohol dehydrogenase: GV829_07030.
  3-Methylbenzyl alcohol => 3-Methylbenzaldehyde. 3-Methylbenzyl alcohol + NAD+ <=> 3-Methylbenzaldehyde + NADH + H+ (R05347, EC 1.1.1.90). Catalysed by aryl-alcohol dehydrogenase: GV829_07030.
  2-Hydroxy-2,4-pentadienoate => 4-Hydroxy-2-oxopentanoate. 2-Hydroxy-2,4-pentadienoate + H2O <=> 4-Hydroxy-2-oxopentanoate (R02601, EC 4.2.1.80). Catalysed by 2-keto-4-pentenoate hydratase: GV829_00245; 2-oxopent-4-enoate/cis-2-oxohex-4-enoate hydratase: GV829_01855.
  4-Hydroxy-2-oxopentanoate => Pyruvate + Acetaldehyde. Acetaldehyde + Pyruvate <=> 4-Hydroxy-2-oxopentanoate (R00750, EC 4.1.3.39). Catalysed by 4-hydroxy 2-oxovalerate aldolase: dmpG (GV829_01845).
  Acetaldehyde <=> Acetyl-CoA. Acetaldehyde + CoA + NAD+ <=> Acetyl-CoA + NADH + H+ (R00228, EC 1.2.1.10). Catalysed by acetaldehyde dehydrogenase: GV829_01850.
  2-Hydroxy-cis-hex-2,4-dienoate => 4-Hydroxy-2-oxohexanoic acid. 2-Hydroxy-cis-hex-2,4-dienoate + H2O <=> 4-Hydroxy-2-oxohexanoic acid (R05864, EC 4.2.1.132). Catalysed by 2-oxopent-4-enoate/cis-2-oxohex-4-enoate hydratase: GV829_01855.
